Organism: Paenibacillus algorifonticola. Proteins placed by automatic annotation (unreviewed entries).

Sub-pathway: protein N(6)-(lipoyl)lysine from octanoyl-[acyl-carrier-protein]
Step 1 of 2: lipoyl(octanoyl) transferase (EC 2.3.1.181). Genes: lipB (SAMN04487969_109143, A0A1I2EIR2)
  octanoyl-[ACP] + L-lysyl-[protein] = N(6)-octanoyl-L-lysyl-[protein] + holo-[ACP] + H(+) [RHEA:17665]

Pathway: protein lipoylation via endogenous pathway (protein modification) in Paenibacillus algorifonticola.
